# VPS37D
Organism: Homo sapiens

Predicted complexes listed under this subunit:
- RPSA2, VPS37D [hu.MAP3]
- VPS37D, VSTM2A, ACAD8 [hu.MAP2]
- P3H1, VPS37D, P3H2, TOR4A [hu.MAP3]
- CRTAP, C1QB, VPS37D, EMID1 [hu.MAP2]
- VPS37D, VSTM2A, POLM, ACAD8 [hu.MAP3]
- CRTAP, P3H1, VPS37D, P3H2, TOR4A [hu.MAP3]